Heme O biosynthesis in Zoogloea ramigera

Class: Porphyrin-containing compound metabolism. Proteins placed by automatic annotation (unreviewed entries).

Sub-pathway: heme O from protoheme
Step 1 of 1: heme o synthase (EC 2.5.1.141). Genes: ctaB (ZRA01_20770, A0A4Y4CX10)
  heme b + (2E,6E)-farnesyl diphosphate + H2O = Fe(II)-heme o + diphosphate [RHEA:28070]
